Pathway: Pinene, camphor and geraniol degradation - Streptomyces xanthii
KEGG pathway sxn00907
Organism: Streptomyces xanthii (Prokaryotes > Bacteria > Actinomycetota > Streptomyces)
The steps and any description are KEGG's general ones. This genome's genes are matched to them by orthology.
Class: Metabolism > Metabolism of terpenoids and polyketides

## Reactions
3-Hydroxy-3-(4-methylpent-3-en-1-yl)glutaryl-CoA => 7-Methyl-3-oxo-6-octenoyl-CoA. 3-Hydroxy-3-(4-methylpent-3-en-1-yl)glutaryl-CoA <=> 7-Methyl-3-oxo-6-octenoyl-CoA + Acetate (R08090, EC 4.1.3.4). Catalysed by hydroxymethylglutaryl-CoA lyase: IAG42_22725.
7-Methyl-3-oxo-6-octenoyl-CoA => 5-Methylhex-4-enoyl-CoA. 7-Methyl-3-oxo-6-octenoyl-CoA + CoA <=> 5-Methylhex-4-enoyl-CoA + Acetyl-CoA (R08091, EC 2.3.1.16). Catalysed by acetyl-CoA acyltransferase: IAG42_25075, IAG42_30465, IAG42_08060.
(2E)-5-Methylhexa-2,4-dienoyl-CoA => 3-Hydroxy-5-methylhex-4-enoyl-CoA. (2E)-5-Methylhexa-2,4-dienoyl-CoA + H2O <=> 3-Hydroxy-5-methylhex-4-enoyl-CoA (R08093, EC 4.2.1.17). Catalysed by enoyl-CoA hydratase: IAG42_10565; 3-hydroxyacyl-CoA dehydrogenase / enoyl-CoA hydratase / 3-hydroxybutyryl-CoA epimerase: IAG42_05495.
3-Hydroxy-5-methylhex-4-enoyl-CoA => 5-Methyl-3-oxo-4-hexenoyl-CoA. 3-Hydroxy-5-methylhex-4-enoyl-CoA + NAD+ <=> 5-Methyl-3-oxo-4-hexenoyl-CoA + NADH + H+ (R08094, EC 1.1.1.35). Catalysed by 3-hydroxyacyl-CoA dehydrogenase / enoyl-CoA hydratase / 3-hydroxybutyryl-CoA epimerase: IAG42_05495.
5-Methyl-3-oxo-4-hexenoyl-CoA => 3-Methylcrotonyl-CoA. 5-Methyl-3-oxo-4-hexenoyl-CoA + CoA <=> 3-Methylcrotonyl-CoA + Acetyl-CoA (R08095, EC 2.3.1.16). Catalysed by acetyl-CoA acyltransferase: IAG42_25075, IAG42_30465, IAG42_08060.
cis-2-Methyl-5-isopropylhexa-2,5-dienoyl-CoA => 3-Hydroxy-2,6-dimethyl-5-methylene-heptanoyl-CoA. cis-2-Methyl-5-isopropylhexa-2,5-dienoyl-CoA + H2O <=> 3-Hydroxy-2,6-dimethyl-5-methylene-heptanoyl-CoA (R06411, EC 4.2.1.17). Catalysed by enoyl-CoA hydratase: IAG42_10565; 3-hydroxyacyl-CoA dehydrogenase / enoyl-CoA hydratase / 3-hydroxybutyryl-CoA epimerase: IAG42_05495.
trans-2-Methyl-5-isopropylhexa-2,5-dienoyl-CoA => 3-Hydroxy-2,6-dimethyl-5-methylene-heptanoyl-CoA. trans-2-Methyl-5-isopropylhexa-2,5-dienoyl-CoA + H2O <=> 3-Hydroxy-2,6-dimethyl-5-methylene-heptanoyl-CoA (R06412, EC 4.2.1.17). Catalysed by enoyl-CoA hydratase: IAG42_10565; 3-hydroxyacyl-CoA dehydrogenase / enoyl-CoA hydratase / 3-hydroxybutyryl-CoA epimerase: IAG42_05495.

## Compounds on the reference map, across all species
Acetyl-CoA; 2-Methylpropanoyl-CoA; (+)-Camphor; (-)-Camphor; 3-(4-Methylpent-3-en-1-yl)pent-2-enedioyl-CoA; Geranial; Geraniol; Geranoyl-CoA; alpha-Pinene-oxide; 5-Oxo-1,2-campholide; (+)-Bornane-2,5-dione; 3-Methylcrotonyl-CoA; (+)-exo-5-Hydroxycamphor; (Z)-2-Methyl-5-isopropylhexa-2,5-dienal; 3-Hydroxy-3-(4-methylpent-3-en-1-yl)glutaryl-CoA; [(1R)-2,2,3-Trimethyl-5-oxocyclopent-3-enyl]acetyl-CoA; cis-Citral; (R)-(+)-Citronellal; beta-Citronellol; Nerol; alpha-Pinene; Pinocarvone; (S)-(-)-Citronellal; (-)-Citronellol; Myrtenol; Myrtenal; Myrtenic acid; Pinocarveol; trans-2-Methyl-5-isopropylhexa-2,5-dienal; trans-2-Methyl-5-isopropylhexa-2,5-dienoic acid; cis-2-Methyl-5-isopropylhexa-2,5-dienoic acid; trans-2-Methyl-5-isopropylhexa-2,5-dienoyl-CoA; cis-2-Methyl-5-isopropylhexa-2,5-dienoyl-CoA; 3-Hydroxy-2,6-dimethyl-5-methylene-heptanoyl-CoA; 2,6-Dimethyl-5-methylene-3-oxo-heptanoyl-CoA; 3-Isopropylbut-3-enoyl-CoA; 3-Isopropyl-3-butenoic acid; Geranic acid; Citronellate; Citronellyl-CoA; trans-Geranyl-CoA; 7-Methyl-3-oxo-6-octenoyl-CoA; (2E)-5-Methylhexa-2,4-dienoyl-CoA; 3-Hydroxy-5-methylhex-4-enoyl-CoA; 5-Methylhex-4-enoyl-CoA; 5-Methyl-3-oxo-4-hexenoyl-CoA; [(1R)-2,2,3-Trimethyl-5-oxocyclopent-3-enyl]acetate; Bornane-2,6-dione; [(2R)-3,3,4-Trimethyl-6-oxo-3,6-dihydro-1H-pyran-2-yl]acetyl-CoA; (+)-6-exo-Hydroxycamphor; (+)-6-endo-Hydroxycamphor; [(1S)-4-Hydroxy-2,2,3-trimethylcyclopent-3-enyl]acetate; (-)-Bornane-2,5-dione; (-)-5-Oxo-1,2-campholide; (-)-3-exo-Hydroxycamphor

## Related pathways
Valine, leucine and isoleucine degradation; Limonene degradation
